Organism: Solanum tuberosum
Source: MapMan bin assignment (PLAZA 5.0)

Genes assigned to this bin (2):
- LOC102602218 (L-idonate 5-dehydrogenase-like)
- LOC102595131

MapMan bin: Carbohydrate metabolism > sorbitol metabolism > sorbitol dehydrogenase
Identifier: 3.5.2
Parent bin: Carbohydrate metabolism > sorbitol metabolism
